Reactions with no subsystem in Nonlabens ulvanivorans PLR
Subsystem of EMBL GEMs Nonlabens ulvanivorans PLR, a genome-scale metabolic model of Nonlabens ulvanivorans PLR. It holds 19 reactions and 13 genes.

- Arsenate + Reduced thioredoxin → Arsenite + H2O + Oxidized thioredoxin in the cytosol. Arsenate reductase (thioredoxin) (EC 1.20.4.4), encoded by WP_036583309.1.
- 4-Carboxymuconolactone → CO2 + H+ + 5-Oxo-4,5-dihydrofuran-2-acetate in the cytosol. 4 carboxymuconolactone decarboxylase (EC 4.1.1.44), encoded by WP_036581370.1.
- 2 S-Adenosyl-L-methionine + Coproporphyrinogen III + 2 NADPH + 2 Ferredoxin (oxidized form 4:2) → 2 CO2 + 2 5'-Deoxyadenosine + 2 H+ + 2 L-Methionine + 2 NADP+ + Protoporphyrinogen IX + 2 Ferredoxin (reduced form 4:2) in the cytosol. Oxygen Independent coproporphyrinogen-III oxidase, encoded by WP_036584111.1.
- 0.000215957 10-Formyltetrahydrofolate + 0.497466 L-Alanine + 0.000215957 S-Adenosyl-L-methionine + 0.286451 L-Arginine + 0.233442 L-Asparagine + 0.233442 L-Aspartate + 52.4155 ATP + 0.00504062 Calcium + 0.00504062 Chloride + 0.000557809 CoA + 9.68419e-05 Co2+ + 0.129292 CTP + 0.000686609 Cu2+ + 0.0886878 L-Cysteine + 0.0253397 DATP + 0.0261638 DCTP + 0.0261638 DGTP + 0.0253397 DTTP + 0.000215957 FAD + 0.00650293 Fe2+ + 0.00756142 Fe3+ + 0.254849 L-Glutamine + 0.254849 L-Glutamate + 0.59329 Glycine + 0.208303 GTP + 47.0666 H2O + 0.0917461 L-Histidine + 0.281354 L-Isoleucine + 0.189029 Potassium + 0.436303 L-Leucine + 0.332324 L-Lysine + 0.148832 L-Methionine + 0.00840103 Magnesium + 0.000215957 5,10-Methylenetetrahydrofolate + 0.000669178 Mn2+ + 9.68419e-05 Menaquinol 8 + 0.00177318 NAD+ + 0.000432883 NADP+ + 0.179414 L-Phenylalanine + 0.214074 L-Proline + 0.000215957 Pyridoxal 5'-phosphate + 0.000215957 Riboflavin + 0.208977 L-Serine + 0.004201 Sulfate + 0.000215957 5,6,7,8-Tetrahydrofolate + 0.000215957 Thiamine diphosphate + 0.245675 L-Threonine + 0.0550478 L-Tryptophan + 0.133541 L-Tyrosine + 0.0968419 Undecaprenyl-diphospho-N-acetylmuramoyl-(N-acetylglucosamine)-L-ala-D-glu-meso-2,6-diaminopimeloyl-D-ala-D-ala + 0.139553 UTP + 0.409798 L-Valine + 0.000330231 Zinc → 52.2462 ADP + 52.2462 H+ + 52.242 Phosphate + 0.749462 Diphosphate in the cytosol. Biomass reaction, no gene assigned.
- L-Glutamate + Mercaptopyruvate → 2-Oxoglutarate + L-Cysteine in the cytosol. Cysteine transaminase irreversible (EC 2.6.1.3), no gene assigned.
- L-Homocysteine + L-Serine → H2O + L Cystathionine in the cytosol. Cystathionine b synthase, no gene assigned.
- H2O + L Cystathionine → 2-Oxobutanoate + L-Cysteine + Ammonium in the cytosol. Cystathionine g lyase, encoded by WP_036582769.1.
- (S)-3-Hydroxydodecanoyl-CoA ⇌ H2O + Trans Dodec 2 enoyl CoA in the cytosol. 3 hydroxyacyl CoA dehydratase  3 hydroxydodecanoyl CoA, encoded by WP_036581603.1.
- Acetoacetyl-CoA + H+ + NADH ⇌ NAD+ + S 3 Hydroxybutyryl CoA in the cytosol. 3 hydroxyacyl CoA dehydrogenase  acetoacetyl CoA, encoded by WP_036581813.1 or WP_036584966.1.
- S 3 Hydroxybutyryl CoA ⇌ Crotonoyl-CoA + H2O in the cytosol. 3 hydroxyacyl CoA dehydratase  3 hydroxybutanoyl CoA, encoded by WP_036581603.1.
- 4-Hydroxy-2-oxopentanoate → Acetaldehyde + Pyruvate in the cytosol. HOPNTAL3 (EC 4.1.3.39), no gene assigned.
- H+ + NADH + Ammonium + Pyruvate → L-Alanine + H2O + NAD+ in the cytosol. L-alanine dehydrogenase (EC 1.4.1.1), encoded by ald.
- 5-Formamido-1-(5-phospho-D-ribosyl)imidazole-4-carboxamide → H2O + IMP in the cytosol. IMP cyclohydrolase (EC 3.5.4.10), encoded by WP_036582357.1.
- 3-Oxotetradecanoyl-CoA + CoA → Acetyl-CoA + Dodecanoyl-CoA (n-C12:0CoA) in the cytosol. 3-ketoacyl-CoA thiolase (EC 2.3.1.9), no gene assigned.
- Acetoacetyl-CoA + Acetyl-CoA + H2O → CoA + H+ + Hydroxymethylglutaryl CoA in the cytosol. Hydroxymethylglutaryl CoA synthase (ir) (EC 2.3.3.10), no gene assigned.
- 2 H+ + 2 NADPH + Hydroxymethylglutaryl CoA → CoA + 2 NADP+ + R Mevalonate in the cytosol. Hydroxymethylglutaryl CoA reductase (ir) (EC 1.1.1.34), encoded by WP_081866566.1.
- 3-Phospho-D-glyceroyl phosphate + ADP ⇌ 3-Phospho-D-glycerate + ATP in the cytosol. Phosphoglycerate kinase, encoded by R1T42_RS11960.
- 3-Phospho-D-glycerate ⇌ D-Glycerate 2-phosphate in the cytosol. Phosphoglycerate mutase (EC 5.4.2.12), encoded by WP_036584277.1.
- D-Fructose → D-Glucose in the cytosol. Xylose isomerase (EC 5.3.1.5), encoded by WP_036579408.1.